Ubiquinone biosynthesis in Escherichia coli O157 H7 str Sakai

Genome GCF_000008865.2 (Gammaproteobacteria); 7 of 9 orthologous groups present.

- UbiC, Chorismate lyase (COG3161; EC 4.1.3.40): ECs_5022 (NP_313049.2, 165 aa)
- UbiA, 4-hydroxybenzoate polyprenyltransferase (COG0382; EC 2.5.1.39): ECs_5023 (NP_313050.1, 290 aa)
- UbiD, 3-polyprenyl-4-hydroxybenzoate decarboxylase catalytic subunit (COG0043; EC 4.1.1.98): ECs_3592 (NP_311619.1, 475 aa), ECs_4771 (NP_312798.1, 497 aa)
- UbiX, 3-polyprenyl-4-hydroxybenzoate decarboxylase partner subunit (COG0163; EC 2.5.1.129): ECs_3195 (NP_311222.1, 189 aa), ECs_3593 (NP_311620.1, 197 aa)
- UbiH, 2-polyprenyl-6-methoxyphenol hydroxylase (COG0654; EC 1.14.13.240): ECs_0402 (NP_308429.1, 554 aa), ECs_0700 (NP_308727.1, 391 aa), ECs_3027 (NP_311054.1, 397 aa), ECs_3777 (NP_311804.1, 400 aa), ECs_3778 (NP_311805.1, 392 aa)
- AarF, Probable protein kinase of UbiI (COG0661): ECs_4765 (NP_312792.1, 546 aa)
- UbiG, 2-polyprenyl-6-hydroxyphenol methylase (COG2227; EC 2.1.1.222): ECs_3115 (NP_311142.1, 240 aa)
Not found in this genome: COQ7 (COG2941), COQ4 (COG5031)
